# Chromatin organisation > nucleosome remodeling > SWI/SNF chromatin remodeling complexes > BAF-type modules > component AN3/GIF

Organism: Brassica napus
Source: MapMan bin assignment (PLAZA 5.0)

Genes assigned to this bin (6):
A09p04940 A06p37990 C02p57670 A02p38330 C07p40240 C09p05340

Identifier: 12.4.1.2.1
Parent bin: Chromatin organisation > nucleosome remodeling > SWI/SNF chromatin remodeling complexes > BAF-type modules
